Organism: Mesorhizobium atlanticum. Proteins placed by automatic annotation (unreviewed entries).

Member: apolipoprotein N-acyltransferase (EC 2.3.1.269). Genes: lnt (DPM35_14525, A0A330GR15)
  N-terminal S-1,2-diacyl-sn-glyceryl-L-cysteinyl-[lipoprotein] + a glycerophospholipid = N-acyl-S-1,2-diacyl-sn-glyceryl-L-cysteinyl-[lipoprotein] + a 2-acyl-sn-glycero-3-phospholipid + H(+) [RHEA:48228]

Pathway: lipoprotein biosynthesis (N-acyl transfer) (protein modification) in Mesorhizobium atlanticum.
